Organism: Fragaria vesca
Source: MapMan bin assignment (PLAZA 5.0)

Subgroup 1 (9):
FvH4_6g37492, FvH4_5g22730, FvH4_6g37490, FvH4_5g02450, FvH4_1g06420, FvH4_5g17690, FvH4_6g51290, FvH4_5g02470, FvH4_1g08020

Subgroup 2 (17):
FvH4_1g15530, FvH4_1g24310, FvH4_5g02670, FvH4_5g29850, FvH4_3g23120, FvH4_3g44020, FvH4_4g36790, FvH4_3g01720, FvH4_6g05800, FvH4_4g14910, FvH4_5g28150, FvH4_2g40740, FvH4_1g16150, FvH4_6g42900, FvH4_7g29920, FvH4_5g38970, FvH4_3g39010

Subgroup 3 (7):
FvH4_4g34360 FvH4_4g29800 FvH4_4g03000 FvH4_3g19600 FvH4_6g28050 FvH4_5g10990 FvH4_6g50820

Subgroup 4 (11):
FvH4_1g23971, FvH4_4g15470, FvH4_5g06360, FvH4_5g11251, FvH4_6g03470, FvH4_6g10120, FvH4_6g41240, FvH4_6g41800, FvH4_6g41920, FvH4_6g42720, FvH4_7g17050

MapMan bin: Protein modification > phosphorylation > STE protein kinase superfamily
Identifier: 18.4.2
Parent bin: Protein modification > phosphorylation
Child terms with annotated genes: Protein modification > phosphorylation > STE protein kinase superfamily > protein kinase (MAPKK) (9); Protein modification > phosphorylation > STE protein kinase superfamily > protein kinase (MAP3K-MEKK) (17); Protein modification > phosphorylation > STE protein kinase superfamily > protein kinase (MAP4K) (7); Protein modification > phosphorylation > STE protein kinase superfamily > protein kinase (MAP3K-WNK) (11)
